A KEGG organism pathway
Organism: Simkania negevensis (Prokaryotes > Bacteria > Chlamydiota > Simkania)
The steps and any description are KEGG's general ones. This genome's genes are matched to them by orthology.

## Reactions
- Dihydropteroate => Dihydrofolate. ATP + Dihydropteroate + L-Glutamate <=> ADP + Orthophosphate + Dihydrofolate (R02237, EC 6.3.2.12, 6.3.2.17). Catalysed by dihydrofolate synthase / folylpolyglutamate synthase: folC (SNE_A13970).
- 2,5-Diamino-6-(5-phospho-D-ribosylamino)pyrimidin-4(3H)-one => Dihydroneopterin phosphate. 2,5-Diamino-6-(5-phospho-D-ribosylamino)pyrimidin-4(3H)-one <=> Dihydroneopterin phosphate + H2O (R11072, EC 4.2.1.160). Catalysed by 2,5-diamino-6-(5-phospho-D-ribosylamino)pyrimidin-4(3H)-one isomerase/dehydratase: tRPF (SNE_A10200).
- Tetrahydrofolate <=> THF-L-glutamate. ATP + Tetrahydrofolate + L-Glutamate <=> ADP + Orthophosphate + THF-L-glutamate (R00942, EC 6.3.2.17). Catalysed by dihydrofolate synthase / folylpolyglutamate synthase: folC.
- 4a-Hydroxytetrahydrobiopterin => Dihydrobiopterin. 4a-Hydroxytetrahydrobiopterin <=> Dihydrobiopterin + H2O (R04734, EC 4.2.1.96). Catalysed by 4a-hydroxytetrahydrobiopterin dehydratase: SNE_A09700.
- THF-polyglutamate <=> THF-polyglutamate. ATP + THF-polyglutamate(n) + L-Glutamate <=> ADP + Orthophosphate + THF-polyglutamate(n+1) (R04241, EC 6.3.2.17). Catalysed by dihydrofolate synthase / folylpolyglutamate synthase: folC.

Name of this pathway: Folate biosynthesis - Simkania negevensis
KEGG pathway sng00790
Class: Metabolism > Metabolism of cofactors and vitamins
